Organism: Homo sapiens
Evidence: text mining, prediction, high-throughput screens or automatic expansion of pathway diagrams; not curated as such by hand

Text-mined or predicted regulation:
- Transcription factors without a cited paper, each regulates transcription of [this gene product]: CTCF, EGR1, ESR1, ETS1, FOXA1, FOXP1, GATA2, HNF4A, TAL1, TFAP2C [PAZAR, DoRothEA confidence D]; STAT1 [JASPAR, PAZAR, DoRothEA confidence C]

Intercellular roles and location: cell surface, intracellular, receptor, transmembrane, transporter

Target: SPNS3
Identifier: Q6ZMD2
Protein name: Protein spinster homolog 3